# Histidine metabolism - Idiomarina piscisalsi
KEGG pathway ipi00340
Organism: Idiomarina piscisalsi (Prokaryotes > Bacteria > other Gammaproteobacteria > Idiomarina)
Derived from the reference map by orthology, which does not show that the pathway is active here.
Class: Metabolism > Amino acid metabolism

Histidine degradation, histidine => N-formiminoglutamate => glutamate (module M00045, complete in this genome)
1. L-Histidine => Urocanate. L-Histidine <=> Urocanate + Ammonia (R01168, EC 4.3.1.3). Catalysed by histidine ammonia-lyase: hutH (CEW91_00810), CEW91_11810.
2. Urocanate => 4-Imidazolone-5-propanoate. 4-Imidazolone-5-propanoate <=> Urocanate + H2O (R02914, EC 4.2.1.49). Catalysed by urocanate hydratase: CEW91_00805.
3. 4-Imidazolone-5-propanoate => N-Formimino-L-glutamate. 4-Imidazolone-5-propanoate + H2O <=> N-Formimino-L-glutamate (R02288, EC 3.5.2.7). Catalysed by imidazolonepropionase: CEW91_00795.
4. N-Formimino-L-glutamate => N-Formyl-L-glutamate. Reaction R02286. No gene is listed for this step.
5. N-Formyl-L-glutamate => L-Glutamate. Reaction R00525. No gene is listed for this step.
  Alternative to steps 4-5: N-Formimino-L-glutamate => L-Glutamate. N-Formimino-L-glutamate + H2O <=> L-Glutamate + Formamide (R02285, EC 3.5.3.8). Catalysed by formiminoglutamase: CEW91_00790.

Histidine biosynthesis, PRPP => histidine (module M00026, partly present)
1. 5-Phospho-alpha-D-ribose 1-diphosphate <=> 1-(5-Phospho-D-ribosyl)-ATP. 1-(5-Phospho-D-ribosyl)-ATP + Diphosphate <=> ATP + 5-Phospho-alpha-D-ribose 1-diphosphate (R01071, EC 2.4.2.17). Catalysed by ATP phosphoribosyltransferase: CEW91_03940.
2. 1-(5-Phospho-D-ribosyl)-ATP => Phosphoribosyl-AMP. 1-(5-Phospho-D-ribosyl)-ATP + H2O <=> Phosphoribosyl-AMP + Diphosphate (R04035, EC 3.6.1.31). Catalysed by phosphoribosyl-AMP cyclohydrolase / phosphoribosyl-ATP pyrophosphohydrolase: CEW91_03905.
3. Phosphoribosyl-AMP => 5-(5-Phospho-D-ribosylaminoformimino)-1-(5-phosphoribosyl)-imidazole-4-carboxamide. Phosphoribosyl-AMP + H2O <=> 5-(5-Phospho-D-ribosylaminoformimino)-1-(5-phosphoribosyl)-imidazole-4-carboxamide (R04037, EC 3.5.4.19). Catalysed by phosphoribosyl-AMP cyclohydrolase / phosphoribosyl-ATP pyrophosphohydrolase: CEW91_03905.
4. 5-(5-Phospho-D-ribosylaminoformimino)-1-(5-phosphoribosyl)-imidazole-4-carboxamide <=> N-(5'-Phospho-D-1'-ribulosylformimino)-5-amino-1-(5''-phospho-D-ribosyl)-4-imidazolecarboxamide (R04640, EC 5.3.1.16). Catalysed by phosphoribosylformimino-5-aminoimidazole carboxamide ribotide isomerase: hisA (CEW91_03915).
5. N-(5'-Phospho-D-1'-ribulosylformimino)-5-amino-1-(5''-phospho-D-ribosyl)-4-imidazolecarboxamide => D-erythro-1-(Imidazol-4-yl)glycerol 3-phosphate. N-(5'-Phospho-D-1'-ribulosylformimino)-5-amino-1-(5''-phospho-D-ribosyl)-4-imidazolecarboxamide + L-Glutamine <=> D-erythro-1-(Imidazol-4-yl)glycerol 3-phosphate + 1-(5'-Phosphoribosyl)-5-amino-4-imidazolecarboxamide + L-Glutamate (R04558, EC 4.3.2.10). Catalysed by imidazole glycerol-phosphate synthase subunit HisF: CEW91_03910; imidazole glycerol-phosphate synthase subunit HisH: hisH (CEW91_03920).
6. D-erythro-1-(Imidazol-4-yl)glycerol 3-phosphate => 3-(Imidazol-4-yl)-2-oxopropyl phosphate. D-erythro-1-(Imidazol-4-yl)glycerol 3-phosphate <=> 3-(Imidazol-4-yl)-2-oxopropyl phosphate + H2O (R03457, EC 4.2.1.19). Catalysed by imidazoleglycerol-phosphate dehydratase / histidinol-phosphatase: CEW91_03925.
7. 3-(Imidazol-4-yl)-2-oxopropyl phosphate <=> L-Histidinol phosphate. L-Histidinol phosphate + 2-Oxoglutarate <=> 3-(Imidazol-4-yl)-2-oxopropyl phosphate + L-Glutamate (R03243, EC 2.6.1.9). Catalysed by histidinol-phosphate aminotransferase: CEW91_03930, CEW91_05930.
8. L-Histidinol phosphate => L-Histidinol. L-Histidinol phosphate + H2O <=> L-Histidinol + Orthophosphate (R03013, EC 3.1.3.15). Catalysed by imidazoleglycerol-phosphate dehydratase / histidinol-phosphatase: CEW91_03925.
9. L-Histidinol => L-Histidinal. Reaction R03012. No gene is listed for this step.
10. L-Histidinal => L-Histidine. Reaction R01163. No gene is listed for this step.

Further reactions
  L-Glutamate + L-Cysteine => gamma-L-Glutamyl-L-cysteine. ATP + L-Glutamate + L-Cysteine <=> ADP + Orthophosphate + gamma-L-Glutamyl-L-cysteine (R00894, EC 6.3.2.2). Catalysed by glutamate---cysteine ligase: CEW91_04400.
  Imidazole-4-acetaldehyde => Imidazole-4-acetate. Imidazole-4-acetaldehyde + NAD+ + H2O <=> Imidazole-4-acetate + NADH + H+ (R04065, EC 1.2.1.3). Catalysed by aldehyde dehydrogenase (NAD+): CEW91_03065.

Modules complete in this genome
  Histidine degradation, histidine => N-formiminoglutamate => glutamate (M00045)
